# Cell wall organisation > pectin > modification and degradation > pectin acetylesterase

Organism: Musa acuminata
Source: MapMan bin assignment (PLAZA 5.0)

Genes assigned to this bin (13):
Ma02_g20280 Ma04_g18910 Ma04_g18920 Ma04_g28350 Ma05_g06890 Ma05_g20750 Ma06_g21790 Ma06_g21800 Ma07_g07240 Ma07_g07250 Ma07_g07270 Ma08_g15860 Ma11_g03750

Identifier: 21.3.5.4
Parent bin: Cell wall organisation > pectin > modification and degradation
